Organism: Serinicoccus hydrothermalis JLT9, genome GCF_001685415.1 (Actinomycetota); 10 of 11 orthologous groups of one pathway present.

- Cdd, Cytidine deaminase (COG0295; EC 3.5.4.5): SGUI_RS15795 (WP_066643590.1, 116 aa)
  (1) cytidine + H2O + H(+) = uridine + NH4(+). (2) 2'-deoxycytidine + H2O + H(+) = 2'-deoxyuridine + NH4(+)
- SsnA, Cytosine deaminase (COG0402; EC 3.5.4.1): SGUI_RS11280 (WP_066640184.1, 452 aa), SGUI_RS11895 (WP_066640535.1, 485 aa), SGUI_RS12940 (WP_066640965.1, 403 aa)
  cytosine + H2O + H(+) = uracil + NH4(+)
- Upp, Uracil phosphoribosyltransferase (COG0035; EC 2.4.2.9): SGUI_RS12790 (WP_066640907.1, 212 aa)
  UMP + diphosphate = 5-phospho-alpha-D-ribose 1-diphosphate + uracil
- PyrR, Uracil phosphoribosyltransferase (COG2065; EC 2.4.2.9): SGUI_RS00995 (WP_066635116.1, 192 aa)
  UMP + diphosphate = 5-phospho-alpha-D-ribose 1-diphosphate + uracil
- Udk, Uridine kinase (COG0572; EC 2.7.1.48): SGUI_RS15875 (WP_066641882.1, 218 aa), SGUI_RS16910 (WP_237141398.1, 233 aa), SGUI_RS17355 (WP_191090952.1, 371 aa)
  (1) uridine + ATP = UMP + ADP + H(+). (2) cytidine + ATP = CMP + ADP + H(+)
- DeoA, Thymidine phosphorylase (COG0213; EC 2.4.2.4): SGUI_RS15815 (WP_066641867.1, 429 aa)
  thymidine + phosphate = 2-deoxy-alpha-D-ribose 1-phosphate + thymine
- NrdB, Ribonucleotide reductase beta subunit (COG0208; EC 1.17.4.1): SGUI_RS02710 (WP_066635910.1, 338 aa)
  a 2'-deoxyribonucleoside 5'-diphosphate + [thioredoxin]-disulfide + H2O = a ribonucleoside 5'-diphosphate + [thioredoxin]-dithiol
- NrdA, Ribonucleotide reductase alpha subunit (COG0209; EC 1.17.4.1): SGUI_RS02705 (WP_066635907.1, 868 aa), SGUI_RS04840 (WP_066636990.1, 962 aa)
  a 2'-deoxyribonucleoside 5'-diphosphate + [thioredoxin]-disulfide + H2O = a ribonucleoside 5'-diphosphate + [thioredoxin]-dithiol
- Tdk, Thymidine kinase (COG1435; EC 2.7.1.21): SGUI_RS03020 (WP_066636076.1, 254 aa)
  thymidine + ATP = dTMP + ADP + H(+)
- URH1, Pyrimidine-specific ribonucleoside hydrolase (COG1957; EC 3.2.2.8): SGUI_RS02080 (WP_066635630.1, 82 aa)
  a pyrimidine ribonucleoside + H2O = a pyrimidine nucleobase + D-ribose
Not found in this genome: Udp (COG2820)

Pathway or system: Pyrimidine salvage.
